L-phenylalanine biosynthesis in Pararhodospirillum photometricum DSM 122

Class: Amino-acid biosynthesis. Proteins placed by automatic annotation (unreviewed entries).

Sub-pathway: phenylpyruvate from prephenate
Step 1 of 1: prephenate dehydratase (EC 4.2.1.51). Genes: RSPPHO_00849 (H6SRE6)
  prephenate + H(+) = 3-phenylpyruvate + CO2 + H2O [RHEA:21648]
